(1,4)-β-D-xylan degradation

Organism: Zea mays NC350
Source: MaizeGDB_E2P2_NC350 E2P2 pathway table (computationally predicted pathway/genome database)

Steps:
1. a (1→4)-β-D-xylan + n H2O => n (1->4)-β-D-xylan oligosaccharide (EC 3.2.1.8; 3.2.1.8-RXN)
   enzyme: endo-1,4-beta-xylanase, encoded by Zm00036ab008290, Zm00036ab010940, Zm00036ab027980, Zm00036ab128520, Zm00036ab128570, Zm00036ab222890, Zm00036ab247640, Zm00036ab316090, Zm00036ab411760, Zm00036ab411770, Zm00036ab432940
2. a (1->4)-β-D-xylan oligosaccharide + n H2O => n β-D-xylopyranose (EC 3.2.1.37; 3.2.1.37-RXN)
   enzyme: xylan 1,4-beta-xylosidase, encoded by Zm00036ab077860, Zm00036ab103210, Zm00036ab110540, Zm00036ab128970, Zm00036ab169980, Zm00036ab204520, Zm00036ab204530, Zm00036ab261330, Zm00036ab273240, Zm00036ab324170, Zm00036ab337490, Zm00036ab350050, Zm00036ab398990, Zm00036ab444250

Genes (25): Zm00036ab008290, Zm00036ab010940, Zm00036ab027980, Zm00036ab128520, Zm00036ab128570, Zm00036ab222890, Zm00036ab247640, Zm00036ab316090, Zm00036ab411760, Zm00036ab411770, Zm00036ab432940, Zm00036ab077860, Zm00036ab103210, Zm00036ab110540, Zm00036ab128970, Zm00036ab169980, Zm00036ab204520, Zm00036ab204530, Zm00036ab261330, Zm00036ab273240, Zm00036ab324170, Zm00036ab337490, Zm00036ab350050, Zm00036ab398990, Zm00036ab444250

Identifier: PWY-6717
Pathway class: Glycan Degradation; Xylan Degradation
Evidence in the reference record: computational

Summary (from the reference record of this pathway):
Xylan is found in the cell walls of plants and some green and red algae, and is the major constituent of hemicellulose. By far the more common type of xylan is a (1→4)-β-D-xylan, a linear polymer of β-D-xylopyranose residues linked by (1→4) glycosidic bonds. This polysaccharide backbone is often decorated by additional sugars, forming complex polymers such as arabinoxylan and glucuronoxylan. Arabinoxylans have been identified in wheat, rye, barley, oat, rice, sorghum, as well as in some other plants: pangola grass, bamboo shoots and rye grass. Glucuronoxylans and glucuronoarabinoxylans are located mainly in the secondary wall and function as an adhesive by forming covalent and non-covalent bonds with lignin, cellulose and other polymers essential to the integrity of the cell wall. Angiosperm (hardwood) glucuronoxylans also have a high rate of substitution (70–80%) by acetyl groups, at position 2 and/or 3 of the β-D-xylopyranosyl The degradation of cell wall is immensely important in industrial production as a supplement in animal feed, food and beverages, textiles, bleaching and production of biofuels. The main enzymes involved in xylan degradation are the xylanases. These enzymes are produced mainly by microorganisms that break down plant cell walls, but are also present in marine algae, protozoans, crustaceans, insects, snails and seeds of land plants [PMID 9118232]. The principle source of xylanases for the industry are filamentous fungi, since they secrete these enzymes into the medium and their xylanase levels are very high [PMID 15944805]. In recent years there has been a focus on xylanases from extremophiles that can withstand high temperatures and extreme pH found during industrial processes [PMID 21120468]. Due to the complex structure of xylan polymers, degradation requires a number of different types of enzymes working in tandem. These include endoxylanases (EC 3.2.1.8, endo-1,4-β-xylanase; EC 3.2.1.136, glucuronoarabinoxylan endo-1,4-β-xylanase), β-xylosidases (EC 3.2.1.156, oligosaccharide reducing-end xylanase; EC 3.2.1.37, xylan 1,4-β-xylosidase), ferulate esterases (EC 3.1.1.73), acetylxylan esterases (EC 3.1.1.72), α-glucuronidases (EC 3.2.1.139), arabinases (EC 3.2.1.99 and arabinofuranosidases (EC 3.2.1.55).
